One subsystem of Gut microbiome atlas model msp_1843, a genome-scale metabolic model of unclassified Bacteroides (metagenomic species pangenome msp_1843): 14 reactions.
The model file names no subsystems; reactions are grouped by the subsystem or pathway that their identifiers have in BiGG, VMH, KEGG or MetaCyc, so a group may be only a fragment of its pathway.

- H2O + N-acetyl-LL-2,6-diaminopimelate => Acetate + LL-2,6-Diaminopimelate in the cytosol. N6-Acetyl-LL-2,6-diaminoheptanedioate amidohydrolase (EC 3.5.1.47), no gene assigned.
- LL-2,6-Diaminopimelate <=> meso-2,6-Diaminopimelate in the cytosol. LL-2,6-Diaminoheptanedioate 2-epimerase (EC 5.1.1.7), no gene assigned.
- H+ + meso-2,6-Diaminopimelate => CO2 + L-Lysine in the cytosol. meso-2,6-Diaminoheptanedioate carboxy-lyase (EC 4.1.1.20), no gene assigned.
- NADH + 2-Oxoglutarate + L-Lysine + H+ => H2O + NAD + Saccharopine in the cytosol. N6-(L-1,3-Dicarboxypropyl)-L-lysine:NAD+ oxidoreductase (EC 1.5.1.7), no gene assigned.
- H2O + NADP + meso-2,6-Diaminopimelate <=> NADPH + NH3 + H+ + L-2-Amino-6-oxopimelate in the cytosol. meso-2,6-diaminoheptanedioate:NADP+ oxidoreductase (deaminating) (EC 1.4.1.16), no gene assigned.
- ATP + meso-2,6-Diaminopimelate + UDP-N-acetylmuramoyl-L-alanyl-D-glutamate => ADP + Phosphate + H+ + UDP-N-acetylmuramoyl-L-alanyl-D-gamma-glutamyl-meso-2-6-diaminopimelate in the cytosol. UDP-N-acetylmuramoyl-L-alanyl-D-glutamate:meso-2,6- (EC 6.3.2.13), no gene assigned.
- ATP + Ala-Ala + UDP-N-acetylmuramoyl-L-alanyl-D-gamma-glutamyl-meso-2-6-diaminopimelate => ADP + Phosphate + H+ + UDP-N-acetylmuramoyl-L-alanyl-D-glutamyl-6-carboxy-L-lysyl-D-alanyl- D-alanine in the cytosol. UDP-N-acetylmuramoyl-L-alanyl-D-glutamyl-meso-2,6- (EC 6.3.2.10, 6.3.2.15), no gene assigned.
- 2-Oxoglutarate + LL-2,6-Diaminopimelate => H2O + L-Glutamate + H+ + tetrahydrodipicolinate in the cytosol. LL-2,6-diaminoheptanedioate:2-oxoglutarate aminotransferase (EC 2.6.1.83), no gene assigned.
- 2-Oxoglutarate + N-acetyl-LL-2,6-diaminopimelate <=> L-Glutamate + L-2-Acetamido-6-oxopimelate in the cytosol. Acetyl-L,L-diaminopimelate aminotransferase (EC 2.6.1.-), no gene assigned.
- 2-Oxoglutarate + N-Succinyl-L-2,6-diaminopimelate <=> L-Glutamate + N-Succinyl-L-2-amino-6-oxopimelate in the cytosol. N-Succinyl-L-2,6-diaminoheptanedioate:2-ocoglytarate (EC 2.6.1.17), no gene assigned.
- CoA + N-Succinyl-L-2-amino-6-oxopimelate => H2O + Succinyl-CoA + tetrahydrodipicolinate in the cytosol. Succinyl-CoA:2,3,4,5-tetrahydropyridine-2,6-dicarboxylate (EC 2.3.1.117), no gene assigned.
- NAD + tetrahydrodipicolinate <=> NADH + H+ + Dihydrodipicolinate in the cytosol. 2,3,4,5-Tetrahydrodipicolinate:NAD+ oxidoreductase (EC 1.3.1.26), no gene assigned.
- NADP + tetrahydrodipicolinate <=> NADPH + H+ + Dihydrodipicolinate in the cytosol. 2,3,4,5-Tetrahydrodipicolinate:NADP+ oxidoreductase (EC 1.3.1.26), no gene assigned.
- H2O + Acetyl-CoA + tetrahydrodipicolinate <=> CoA + L-2-Acetamido-6-oxopimelate in the cytosol. Acetyl-CoA:L-2,3,4,5-tetrahydrodipicolinate N2-acetyltransferase (EC 2.3.1.89), no gene assigned.

Subsystem: Lysine biosynthesis